Glycerol degradation via glycerol kinase pathway in Blastopirellula marina DSM 3645

Class: Polyol metabolism. Proteins placed by automatic annotation (unreviewed entries).

Sub-pathway: sn-glycerol 3-phosphate from glycerol
Step 1 of 1: glycerol kinase (EC 2.7.1.30). Genes: glpK (DSM3645_23641, A3ZQG2)
  glycerol + ATP = sn-glycerol 3-phosphate + ADP + H(+) [RHEA:21644]
